GMP biosynthesis in Nocardia arthritidis

Class: Purine metabolism. Proteins placed by automatic annotation (unreviewed entries).

Sub-pathway: GMP from XMP (L-Gln route)
Step 1 of 1: GMP synthase (glutamine-hydrolyzing) (EC 6.3.5.2). Genes: guaA (F5544_05975, A0A6G9Y7R2)
  XMP + L-glutamine + ATP + H2O = GMP + L-glutamate + AMP + diphosphate + 2 H(+) [RHEA:11680]
